Myo-inositol degradation into D-glucuronate in Falco tinnunculus

Class: Polyol metabolism. Proteins placed by automatic annotation (unreviewed entries).

Sub-pathway: D-glucuronate from myo-inositol
Step 1 of 1: inositol oxygenase (EC 1.13.99.1). Genes: ENSFTIG00000013621.1 (A0A8C4V1M7)
  myo-inositol + O2 = D-glucuronate + H2O + H(+) [RHEA:23696]
